EMBL GEMs Legionella tunisiensis LegM: Exchange and demand reactions
Organism: Legionella tunisiensis LegM
101 reactions.

Boundary reactions, extracellular space, both ways: H2O; H+; 2-Oxobutanoate; L-Leucine; 4-Aminobenzoate; 4-Hydroxybenzaldehyde; Chloride; L-alanine-D-glutamate-meso-2,6-diaminoheptanedioate-D-alanine; 4-Aminobutanoate; Acetaldehyde; N-Acetylneuraminate; Phosphate; Ammonium; Adenine; D-Alanyl-D-alanine; L-Asparagine; L-Glutamine; L-Serine; L-Threonine; L-Arginine; Cys-Gly; Fe3+; L-Lysine; Potassium; L-Proline; Methanol; Butyrate (n-C4:0); Benzaldehyde; Benzoate; Calcium; Chorismate; N,N'-diacetylchitobiose; Magnesium; Mn2+; Co2+; Zinc; Formate; Oxalate; CMP; CO2; Coenzyme A; Core oligosaccharide lipid A; Cu2+; Cu+; O2; Diacetyl; Dodecanoate (n-C12:0); Hexadecanoate (n-C16:0); Hexadecenoate (n-C16:1); Octadecanoate (n-C18:0); Octadecenoate (n-C18:1); Tetradecanoate (n-C14:0); Ethanol; H2; Fe2+; Enterochelin; Fe-enterobactin; D-Glucose 1-phosphate; Sn-Glycero-3-phosphocholine; Sn-Glycero-3-phosphoethanolamine; D-Glucose 6-phosphate; D-Glucarate; D-Glucuronate; D-Glutamate; Glycine betaine; Glycerol; Hydrogen sulfide; L-Histidine; Isobutyrate; L-Isoleucine; Indole; L-alanine-D-glutamate; L-alanine-L-glutamate; KDO(2)-lipid (A); Hepta-acylated core oligosaccharide lipid A (E. coli); Hepta-acylated KDO(2)-lipid (A); L-Methionine; Undecaprenyl-diphospho-N-acetylmuramoyl-(N-acetylglucosamine)-L-ala-D-glu-meso-2,6-diaminopimeloyl-D-ala-D-ala; NMN; Nitrite; N Ribosylnicotinamide C11H15N2O5; Nitrate; Propionate (n-C3:0); L-Prolinylglycine; Pyridoxine; Pyruvate; Sulfate; L-Tryptophan; L-Valine; Shikimate; Sulfur; Thiamin; Thymine; Toluene; Tetradecenoate (n-C14:1); Uracil; Xanthine.

Boundary reactions, cytosol, leaves the system: 2-Octaprenyl-6-hydroxyphenol; 5'-deoxyribose; Heme O; Lipoate (protein bound).